# Oxidative phosphorylation - Cytobacillus oceanisediminis
KEGG pathway bon00190
Organism: Cytobacillus oceanisediminis (Prokaryotes > Bacteria > Bacilli > Cytobacillus)
Projected from a reference pathway through KEGG orthologs, so not all of it need apply to this organism.
Class: Metabolism > Energy metabolism

Reactions:
* Succinate + Quinone => Fumarate + Hydroquinone. Quinone + Succinate <=> Hydroquinone + Fumarate (R02164, EC 1.3.5.1). Catalysed by succinate dehydrogenase flavoprotein subunit: sdhA (A361_21940); succinate dehydrogenase iron-sulfur subunit: sdhB (A361_21935); succinate dehydrogenase cytochrome b subunit: A361_21945.
* Ubiquinone + NADH + H+ => Ubiquinol + NAD+. Ubiquinone + NADH + H+ + 4 H+ <=> Ubiquinol + NAD+ + 4 H+ (R11945, EC 7.1.1.2). Catalysed by NADH-quinone oxidoreductase subunit A: A361_25820; NADH-quinone oxidoreductase subunit B: A361_25815; NADH-quinone oxidoreductase subunit C: A361_25810; NADH-quinone oxidoreductase subunit D: A361_25805; NADH-quinone oxidoreductase subunit H: A361_25800; NADH-quinone oxidoreductase subunit I: A361_25795; NADH-quinone oxidoreductase subunit J: A361_25790; NADH-quinone oxidoreductase subunit K: A361_25785; NADH-quinone oxidoreductase subunit L: A361_25780; NADH-quinone oxidoreductase subunit M: A361_25775; NADH-quinone oxidoreductase subunit N: A361_25770.

Other genes on the map:
* A361_23705: NADH dehydrogenase [K03885; EC 1.6.5.9]
* A361_19405: menaquinol-cytochrome C reductase [K03886; EC 7.1.1.8]
* A361_19400: cytochrome b6 [K03887; EC 7.1.1.8]
* A361_19395: cytochrome C oxidase Cbb3 [K03888; EC 7.1.1.8]
* A361_08950: protoheme IX farnesyltransferase [K02257; EC 2.5.1.141]
* A361_15955: protoheme IX farnesyltransferase [K02257; EC 2.5.1.141]
* A361_08970: cytochrome B6 [K02277; EC 7.1.1.9]
* A361_08965: cytochrome B oxidoreductase [K02276; EC 7.1.1.9]
* A361_27620: cytochrome B oxidoreductase [K02276; EC 7.1.1.9]
* A361_02600: cytochrome C [K02274; EC 7.1.1.9]
* A361_04995: cytochrome C oxidase subunit I [K02274; EC 7.1.1.9]
* A361_08960: cytochrome ubiquinol oxidase subunit I [K02274; EC 7.1.1.9]
* A361_19105: cytochrome C [K02274; EC 7.1.1.9]
* A361_02595: cytochrome C oxidase subunit II [K02275; EC 7.1.1.9]
* A361_04990: cytochrome c oxidase subunit II [K02275; EC 7.1.1.9]
* A361_08955: cytochrome B [K02275; EC 7.1.1.9]
* A361_19100: cytochrome B5 [K02275; EC 7.1.1.9]
* A361_08045: hypothetical protein [K02259; EC 1.17.99.9]
* A361_08945: heme A synthase [K02259; EC 1.17.99.9]
* A361_27510: hypothetical protein [K02259; EC 1.17.99.9]
* A361_13180: cytochrome aa3 quinol oxidase subunit IV [K02829; EC 7.1.1.5]
* A361_27540: cytochrome aa3 quinol oxidase subunit IV [K02829; EC 7.1.1.5]
* A361_13175: cytochrome o ubiquinol oxidase subunit III [K02828; EC 7.1.1.5]
* A361_27535: cytochrome o ubiquinol oxidase subunit III [K02828; EC 7.1.1.5]
* A361_13170: cytochrome ubiquinol oxidase subunit I [K02827; EC 7.1.1.5]
* A361_27530: cytochrome ubiquinol oxidase subunit I [K02827; EC 7.1.1.5]
* A361_13165: cytochrome ubiquinol oxidase subunit II [K02826; EC 7.1.1.5]
* A361_27525: cytochrome aa3 quinol oxidase subunit II [K02826; EC 7.1.1.5]
* A361_22850: cytochrome D ubiquinol oxidase subunit I [K00425; EC 7.1.1.7]
* A361_23360: cytochrome D ubiquinol oxidase subunit I [K00425; EC 7.1.1.7]
* A361_22855: hypothetical protein [K00426; EC 7.1.1.7]
* A361_23355: cytochrome D ubiquinol oxidase subunit II [K00426; EC 7.1.1.7]
* A361_25860: F0F1 ATP synthase subunit alpha [K02111; EC 7.1.2.2, 7.2.2.1]
* A361_25850: F0F1 ATP synthase subunit beta [K02112; EC 7.1.2.2, 7.2.2.1]
* A361_25855: F0F1 ATP synthase subunit gamma [K02115]
* A361_25865: F0F1 ATP synthase subunit delta [K02113]
* A361_25845: F0F1 ATP synthase subunit epsilon [K02114]
* A361_25880: F0F1 ATP synthase subunit A [K02108]
* A361_25870: F0F1 ATP synthase subunit B [K02109]
* A361_25875: F0F1 ATP synthase subunit C [K02110]
* A361_02020: manganese-dependent inorganic pyrophosphatase [K15986; EC 3.6.1.1]
* A361_24395: pyrophosphatase [K06019; EC 3.6.1.1]

Compounds on the reference map, across all species:
H2O; ATP; NAD+; NADH; Oxygen; ADP; Orthophosphate; Diphosphate; Succinate; H+; Fumarate; Triphosphate

Modules complete in this genome:
* Cytochrome bc1 complex respiratory unit (M00151)
* Cytochrome c oxidase, prokaryotes (M00155)
* Cytochrome aa3-600 menaquinol oxidase (M00416)
* F-type ATPase, prokaryotes and chloroplasts (M00157)
